Organism: Urocynchramus pylzowi. Proteins placed by automatic annotation (unreviewed entries).

Sub-pathway: L-serine from 3-phospho-D-glycerate
Step 1 of 3: phosphoglycerate dehydrogenase (EC 1.1.1.95). Genes: Phgdh (UROPYL_R09245, A0A7K5SPS4)
  (2R)-3-phosphoglycerate + NAD(+) = 3-phosphooxypyruvate + NADH + H(+) [RHEA:12641]
Step 2 of 3: phosphoserine transaminase (EC 2.6.1.52). Genes: Psat1 (UROPYL_R01375, A0A7K5SJY4)
  O-phospho-L-serine + 2-oxoglutarate = 3-phosphooxypyruvate + L-glutamate [RHEA:14329]
Step 3 of 3: phosphoserine phosphatase (EC 3.1.3.3). Genes: Psph (UROPYL_R03671, A0A7K5T0S0)
  O-phospho-L-serine + H2O = L-serine + phosphate [RHEA:21208]
  O-phospho-D-serine + H2O = D-serine + phosphate [RHEA:24873]

Pathway: L-serine biosynthesis (amino-acid biosynthesis) in Urocynchramus pylzowi.
